Organism: Chara braunii
Source: MapMan bin assignment (PLAZA 5.0)

Thymidylate kinase (2):
CBR_g30299 CBR_g50851

Nucleoside diphosphate kinase (2):
CBR_g41813, CBR_g4649

MapMan bin: Nucleotide metabolism > deoxynucleotides > salvage pathway
Identifier: 6.3.2
Parent bin: Nucleotide metabolism > deoxynucleotides
Child terms with annotated genes: Nucleotide metabolism > deoxynucleotides > salvage pathway > thymidylate kinase (2); Nucleotide metabolism > deoxynucleotides > salvage pathway > nucleoside diphosphate kinase (2)
